# Pyrimidine metabolism - Guyparkeria sp. TX1
KEGG pathway guy00240
Organism: Guyparkeria sp. TX1
The steps and any description are KEGG's general ones. This genome's genes are matched to them by orthology.
Only part of this genome's gene assignments is listed here.
Class: Metabolism > Nucleotide metabolism

## Reactions
Orotate + 5-Phospho-alpha-D-ribose 1-diphosphate <=> Orotidine 5'-phosphate. Orotidine 5'-phosphate + Diphosphate <=> Orotate + 5-Phospho-alpha-D-ribose 1-diphosphate (R01870, EC 2.4.2.10). Catalysed by orotate phosphoribosyltransferase: pyrE (VWP12_00825).
dTMP => dTDP. ATP + dTMP <=> ADP + dTDP (R02094, EC 2.7.4.9). Catalysed by dTMP kinase: tmk (VWP12_05905).
dUMP => dUDP. ATP + dUMP <=> ADP + dUDP (R02098, EC 2.7.4.9). Catalysed by dTMP kinase: tmk.
dCTP => dUTP. dCTP + H2O <=> dUTP + Ammonia (R02325, EC 3.5.4.13). Catalysed by dCTP deaminase: dcd (VWP12_00350).
